Organism: Emergencia timonensis CE91-St48, genome GCF_022845775.1 (Clostridia); 11 of 11 orthologous groups of one pathway present.

- IlvA, Threonine deaminase (COG1171; EC 4.3.1.19): MWM00_RS10570 (WP_067541554.1, 323 aa), MWM00_RS10985 (WP_067541400.1, 403 aa), MWM00_RS16850 (WP_118333106.1, 325 aa)
- IlvB, Acetolactate synthase large subunit (COG0028; EC 2.2.1.6): MWM00_RS03990 (WP_118336675.1, 555 aa), MWM00_RS11060 (WP_067541367.1, 553 aa)
- IlvH, Acetolactate synthase small subunit (COG0440; EC 2.2.1.6): MWM00_RS11055 (WP_067541369.1, 171 aa)
- IlvC, Ketol-acid reductoisomerase (COG0059; EC 1.1.1.86): MWM00_RS11050 (WP_118334401.1, 331 aa)
- IlvD, Dihydroxyacid dehydratase (COG0129; EC 4.2.1.9): MWM00_RS00335 (WP_067533938.1, 558 aa), MWM00_RS00420 (WP_118335782.1, 559 aa), MWM00_RS11045 (WP_067541374.1, 556 aa), MWM00_RS11130 (WP_118334383.1, 555 aa)
- LeuA, Isopropylmalate synthase (COG0119; EC 2.3.3.13): MWM00_RS03510 (WP_118336439.1, 300 aa), MWM00_RS11065 (WP_067541365.1, 568 aa), MWM00_RS14390 (WP_118333634.1, 301 aa), MWM00_RS15270 (WP_067539409.1, 455 aa), MWM00_RS16645 (WP_227142520.1, 324 aa)
- LeuC, 3-isopropylmalate dehydratase large subunit (COG0065; EC 4.2.1.33): MWM00_RS11070 (WP_118334398.1, 420 aa)
- LeuD, 3-isopropylmalate dehydratase small subunit (COG0066; EC 4.2.1.33): MWM00_RS11075 (WP_067541361.1, 159 aa)
- IlvE, Branched-chain amino acid aminotransferase (COG0115; EC 2.6.1.42): MWM00_RS10815 (WP_067541464.1, 356 aa)
- AspB, Alanine aminotransferase (COG0436; EC 2.6.1.2): MWM00_RS05015 (WP_118336153.1, 375 aa), MWM00_RS05230 (WP_118336123.1, 373 aa), MWM00_RS05235 (WP_118336122.1, 397 aa), MWM00_RS07930 (WP_118335210.1, 396 aa), MWM00_RS08200 (WP_067543629.1, 386 aa), MWM00_RS09620 (WP_067541912.1, 396 aa), MWM00_RS10850 (WP_118334477.1, 379 aa), MWM00_RS11120 (WP_118334389.1, 395 aa), MWM00_RS11525 (WP_207663782.1, 406 aa), MWM00_RS12100 (WP_067541013.1, 373 aa), MWM00_RS13265 (WP_182435466.1, 398 aa), MWM00_RS14340 (WP_118333643.1, 388 aa), MWM00_RS14570 (WP_182435451.1, 386 aa), MWM00_RS14730 (WP_118333576.1, 396 aa), MWM00_RS15885 (WP_067539044.1, 395 aa), MWM00_RS16200 (WP_118333276.1, 414 aa), MWM00_RS17430 (WP_243061519.1, 381 aa), MWM00_RS18935 (WP_118336738.1, 399 aa)
- TyrB, Aromatic amino acid transferase (COG1448; EC 2.6.1.57): MWM00_RS00770 (WP_067534159.1, 417 aa), MWM00_RS18835 (WP_182435657.1, 411 aa), MWM00_RS19605 (WP_118336597.1, 411 aa)

Pathway or system: Isoleucine, leucine, valine biosynthesis.
